Organism: Setaria viridis
Source: MapMan bin assignment (PLAZA 5.0)

Genes assigned to this bin (1):
- LOC117849804 (L-galactose dehydrogenase)

MapMan bin: Redox homeostasis > ascorbate-based redox regulation > ascorbate metabolism > L-galactose biosynthesis pathway > L-galactose dehydrogenase (GalDH)
Identifier: 10.5.6.1.7
Parent bin: Redox homeostasis > ascorbate-based redox regulation > ascorbate metabolism > L-galactose biosynthesis pathway
